Organism: Sequoiadendron giganteum
Source: MapMan bin assignment (PLAZA 5.0)

Genes assigned to this bin (7):
SEGI_12731, SEGI_21896, SEGI_30491, SEGI_12273, SEGI_28900, SEGI_28433, SEGI_32876

MapMan bin: Multi-process regulation > UPR (Unfolded Protein Response) signalling > IRE1-bZIP60 pathway > regulatory mediator (SVB)
Identifier: 27.11.1.3
Parent bin: Multi-process regulation > UPR (Unfolded Protein Response) signalling > IRE1-bZIP60 pathway
